Organism: Rattus norvegicus (translated from human by orthology)
Evidence: text mining, prediction, high-throughput screens or automatic expansion of pathway diagrams; not curated as such by hand

Text-mined or predicted regulation:
1. Transcription factors without a cited paper, each regulates transcription of [this gene product]: A0A8I5ZMQ8, Foxa1, Gata3, Tfap2c [PAZAR, DoRothEA confidence D]; A0A8I5ZPH2 [ReMap, DoRothEA confidence D]

Target: Aldh1l2
Identifier: A0A8I5ZRH3